Roseitalea-porphyridii (paromita98/RECONSTRUCTION-OF-GENOME-SCALE-METABOLIC-MODEL): lipid IVA biosynthesis (generic)
Organism: Roseitalea porphyridii
6 reactions and 3 genes.

- UDP-N-acetylglucosamine + HMA → UDP-3-O-(beta-hydroxymyristoyl)-N-acetylglucosamine + ACP in the cytosol. (R)-3-Hydroxytetradecanoly-[acyl-carrier-protein]:UDP-N-acetyl-glucosamine 3-O-(3-hydroxytetradecanoyl)transferase (EC 2.3.1.129), encoded by NZ_CP036532_1_1788909_1789712.
- H2O + UDP-3-O-(beta-hydroxymyristoyl)-N-acetylglucosamine ⇌ Acetate + UDP-3-O-(beta-hydroxymyristoyl)-D-glucosamine in the cytosol. UDP-3-O-[(3R)-3-hydroxymyristoyl]-N-acetylglucosamine amidohydrolase (EC 3.5.1.108), encoded by NZ_CP036532_1_2726010_2725153.
- UDP-3-O-(beta-hydroxymyristoyl)-D-glucosamine + HMA → H+ + UDP-2,3-bis(3-hydroxytetradecanoyl)glucosamine + ACP in the cytosol. (3R)-3-hydroxymyristoyl-[acyl-carrier protein]:UDP-3-O-[(3R)-3-hydroxymyristoyl]-alpha-D-glucosamine N-acetyltransferase (EC 2.3.1.191), encoded by NZ_CP036532_1_1787333_1788391.
- H2O + UDP-2,3-bis(3-hydroxytetradecanoyl)glucosamine → 2 H+ + UMP + Lipid X in the cytosol. UDP-2,3-bis[(3R)-3-hydroxymyristoyl]-alpha-D-glucosamine 2,3-bis[(3R)-3-hydroxymyristoyl]-beta-D-glucosaminyl 1-phosphate phosphohydrolase (EC 3.6.1.54), no gene assigned.
- UDP-2,3-bis(3-hydroxytetradecanoyl)glucosamine + Lipid X ⇌ UDP + Lipid A disaccharide in the cytosol. UDP-2,3-bis(3-hydroxytetradecanoyl)glucosamine:2,3-bis-(3-hydroxytetradecanoyl)-alpha-D-glucosaminyl-1-phosphate 2,3-bis(3-hydroxytetradecanoyl)-glucosaminyltransferase (EC 2.4.1.182), no gene assigned.
- ATP + Lipid A disaccharide → H+ + ADP + Lipid IV(A) in the cytosol. ATP:2,3,2',3'-tetrakis(3-hydroxytetradecanoyl)-D-glucosaminyl-beta-D-1,6-glucosaminyl-alpha-phosphate 4-O'-phosphotransferase (EC 2.7.1.130), no gene assigned.

Genes: NZ_CP036532_1_2726010_2725153, NZ_CP036532_1_1787333_1788391, NZ_CP036532_1_1788909_1789712